A KEGG organism pathway
Organism: Macaca fascicularis (crab-eating macaque) (Eukaryotes > Animals > Mammals > Primates)
The steps and any description are KEGG's general ones. This genome's genes are matched to them by orthology.

## Interactions and regulation (reference wiring, genes placed by orthology)
Key: -> activation, -| inhibition, => induced expression, =| repressed expression, --- binding, -+- dissociation, ..> indirect effect, -/- lost interaction, ... state change.
ATP6V1A group (ATP6V1A, ATP6V1B2, ATP6V1B1, ATP6V1C1, ATP6V1C2, ATP6V1D, ATP6V1E1, ATP6V1E2, ATP6V1F, ATP6V1G2, ATP6V1G3, ATP6V1G1, ATP6V0E1, ATP6V0E2, ATP6V0A2, TCIRG1, ATP6V0A4, ATP6V0A1, ATP6V0D2, ATP6V0D1, ATP6V1H, ATP6AP1, ATP6V0C, ATP6V0B, 102115629 [ATPeV1A], 102137390 [ATPeV1E], 102139482 [ATPeV1F], 107130518 [ATPeV1G], 123567930 [ATPeV1G], 123571659 [ATPeV0E], 102138620 [ATPeV0C]) -> H+ (phosphorylation)
ERO1A -> PDIA4
GNAS/107126444 [GNAS] -> ADCY3/ADCY9
KCNQ1 -> Potassium cation (phosphorylation)
KCNQ1 -> PRKACB/PRKACG/PRKACA; SLC12A2; ADCY3/ADCY9 (phosphorylation) via 3',5'-Cyclic AMP
PRKACB/PRKACG/PRKACA -> ADCY3/ADCY9 (phosphorylation) via 3',5'-Cyclic AMP
PRKACB/PRKACG/PRKACA -> CFTR (phosphorylation)
CFTR -> Cl- (phosphorylation)
SLC12A2 -> Potassium cation; Sodium cation; Cl- (phosphorylation)
SLC12A2 -> PRKACB/PRKACG/PRKACA; ADCY3/ADCY9 (phosphorylation) via 3',5'-Cyclic AMP
PRKCA -> PLCG1/PLCG2 (phosphorylation) via Diacylglycerol
PRKCA -> ACTG1 group (ACTG1, ACTB, 102118153 [ACTB_G1], 102120642 [ACTB_G1], 102145994 [ACTB_G1]) (phosphorylation)

## Genes
PLCG1 (102138726): 1-phosphatidylinositol 4,5-bisphosphate phosphodiesterase gamma-1 isoform X1 [K01116; EC 3.1.4.11]
ATP6V1H (101926423): V-type proton ATPase subunit H isoform X1 [K02144]
102115629: V-type proton ATPase catalytic subunit A [K02145; EC 7.1.2.2]
ATP6V1A (102128783): V-type proton ATPase catalytic subunit A isoform X2 [K02145; EC 7.1.2.2]
ATP6V0D2 (102130688): V-type proton ATPase subunit d 2 [K02146]
ATP6V0D1 (102143246): V-type proton ATPase subunit d 1 isoform X1 [K02146]
ATP6V1B2 (101925257): V-type proton ATPase subunit B, brain isoform [K02147]
ATP6V1B1 (102139650): V-type proton ATPase subunit B, kidney isoform isoform X1 [K02147]
ATP6V1C1 (101866706): V-type proton ATPase subunit C 1 [K02148]
ATP6V1C2 (102137126): V-type proton ATPase subunit C 2 isoform X1 [K02148]
ATP6V1D (101925234): V-type proton ATPase subunit D isoform X1 [K02149]
ATP6V1E1 (101866302): V-type proton ATPase subunit E 1 isoform X1 [K02150]
ATP6V1E2 (102121520): V-type proton ATPase subunit E 2 [K02150]
102137390: V-type H+-transporting ATPase subunit E [K02150]
ATP6V1E2 (123568389): V-type proton ATPase subunit E 2 [K02150]
ATP6V1F (102116490): V-type proton ATPase subunit F [K02151]
102139482: V-type H+-transporting ATPase subunit F [K02151]
ATP6V1G2 (101926631): V-type proton ATPase subunit G 2 [K02152]
ATP6V1G3 (102117757): V-type proton ATPase subunit G 3 [K02152]
ATP6V1G1 (102146711): V-type proton ATPase subunit G 1 [K02152]
107130518: V-type proton ATPase subunit G 1-like [K02152]
123567930: V-type proton ATPase subunit G 1-like [K02152]
ATP6V0E1 (102118989): V-type proton ATPase subunit e 1 [K02153]
ATP6V0E2 (102127734): V-type proton ATPase subunit e 2 isoform X1 [K02153]
123571659: V-type proton ATPase subunit e 1-like [K02153]
ATP6V0A2 (101867133): V-type proton ATPase 116 kDa subunit a2 isoform X1 [K02154]
TCIRG1 (102118234): V-type proton ATPase 116 kDa subunit a3 [K02154]
ATP6V0A4 (102118312): V-type proton ATPase 116 kDa subunit a isoform X1 [K02154]
ATP6V0A1 (102127448): V-type proton ATPase 116 kDa subunit a1 isoform X1 [K02154]
ATP6V0C (102134327): V-type proton ATPase 16 kDa proteolipid subunit [K02155]
102138620: V-type proton ATPase 16 kDa proteolipid subunit-like [K02155]
PRKCA (102135875): protein kinase C alpha type isoform X2 [K02677; EC 2.7.11.13]
ATP6V0B (102121430): V-type proton ATPase 21 kDa proteolipid subunit isoform X3 [K03661]
ATP6AP1 (102142621): V-type proton ATPase subunit S1 [K03662]
PRKACB (101926461): cAMP-dependent protein kinase catalytic subunit beta isoform X3 [K04345; EC 2.7.11.11]
PRKACG (102117414): cAMP-dependent protein kinase catalytic subunit gamma [K04345; EC 2.7.11.11]
PRKACA (102142443): cAMP-dependent protein kinase catalytic subunit alpha [K04345; EC 2.7.11.11]
GNAS (102145630): guanine nucleotide-binding protein G(s) subunit alpha isoform X15 [K04632]
107126444: neuroendocrine secretory protein 55 [K04632]
KCNQ1 (102124629): potassium voltage-gated channel subfamily KQT member 1 isoform X1 [K04926]
CFTR (102130331): cystic fibrosis transmembrane conductance regulator [K05031; EC 5.6.1.6]
ACTG1 (101925802): actin, cytoplasmic 2 [K05692]
102118153: actin beta/gamma 1 [K05692]
102120642: actin, cytoskeletal 4-like [K05692]
ACTB (102139853): actin, cytoplasmic 1 [K05692]
102145994: actin beta/gamma 1 [K05692]
TJP1 (102140934): tight junction protein 1 isoform X8 [K05701]
PLCG2 (102117471): 1-phosphatidylinositol 4,5-bisphosphate phosphodiesterase gamma-2 isoform X1 [K05859; EC 3.1.4.11]
TJP2 (102121551): tight junction protein 2 [K06098]
SEC61G (102140351): protein transport protein Sec61 subunit gamma [K07342]
ARF1 (101926228): ADP-ribosylation factor 1 isoform X1 [K07937]
102115409: ADP-ribosylation factor 1-like [K07937]
102145963: ADP-ribosylation factor 1-like [K07937]
ADCY3 (101925741): adenylate cyclase type 3 isoform X3 [K08043; EC 4.6.1.1]
ADCY9 (102135923): adenylate cyclase type 9 isoform X1 [K08049; EC 4.6.1.1]
SEC61B (102114907): protein transport protein Sec61 subunit beta [K09481]
PDIA4 (102117460): protein disulfide-isomerase A4 isoform X1 [K09582; EC 5.3.4.1]
KDELR2 (101866217): ER lumen protein-retaining receptor 2 isoform X2 [K10949]
KDELR3 (102142048): ER lumen protein-retaining receptor 3 [K10949]
KDELR1 (102144759): ER lumen protein-retaining receptor 1 [K10949]
ERO1A (102123310): ERO1-like protein alpha [K10950; EC 1.8.4.-]
SLC12A2 (101865866): solute carrier family 12 (sodium/potassium/chloride transporter), member 2 [K10951]
SEC61A1 (102116756): protein transport protein Sec61 subunit alpha [K10956]
SEC61A2 (102119298): protein transport protein Sec61 subunit alpha isoform X1 [K10956]

Name of this pathway: Vibrio cholerae infection - Macaca fascicularis (crab-eating macaque)
KEGG pathway mcf05110
Class: Human Diseases > Infectious disease: bacterial

Cholera toxin (CTX) is one of the main virulence factors of Vibrio cholerae. Once secreted, CTX B-chain (CTXB) binds to ganglioside GM1 on the surface of the host's cells. After binding takes place, the entire CTX complex is carried from plasma membrane (PM) to endoplasmic reticulum (ER). In the ER, the A-chain (CTXA) is recognized by protein disulfide isomerase (PDI), unfolded, and delivered to the membrane where the membrane-associated ER-oxidase, Ero1, oxidizes PDI to release the CTXA into the protein-conducting channel, Sec61. CTXA is then retro-translocated to the cytosol and induces water and electrolyte secretion by increasing cAMP levels via adenylate cyclase (AC) to exert toxicity. Other than CTX, Vibrio cholerae generates several toxins that are perilous to eukaryotic cells. Zonula occludens toxin (ZOT) causes tight junction disruption through protein kinase C-dependent actin polymerization. RTX toxin (RtxA) causes actin depolymerization by covalently cross-linking actin monomers into dimers, trimers, and higher multimers. Vibrio cholerae cytolysin (VCC) is an important pore-forming toxin. The assembly of VCC anion channels in cells cause vacuolization and lysis.
